A KEGG organism pathway
Organism: Cotesia glomerata (Eukaryotes > Animals > Insects > Hymenoptera)
Projected from a reference pathway through KEGG orthologs, so not all of it need apply to this organism.
Only part of this genome's gene assignments is listed here.

## Reactions
* Retinoate => all-trans-Retinoyl-beta-glucuronide. Retinoate + UDP-glucuronate <=> all-trans-Retinoyl-beta-glucuronide + UDP (R02902, EC 2.4.1.17). Catalysed by glucuronosyltransferase: 123264137, 123265813, 123269165, 123270505, 123270508, 123270510.
* 11-cis-Retinol => 11-cis-Retinyl palmitate. Palmitoyl-CoA + 11-cis-Retinol <=> CoA + 11-cis-Retinyl palmitate (R08381, EC 2.3.1.76). Catalysed by diacylglycerol O-acyltransferase 1: mdy (123268155).
* Retinol <=> Retinal. Retinol + NAD+ <=> Retinal + NADH + H+ (R02124, EC 1.1.1.1). Catalysed by S-(hydroxymethyl)glutathione dehydrogenase / alcohol dehydrogenase: Fdh (123266733).
* Retinol => Retinyl ester. Acyl-CoA + Retinol <=> CoA + Retinyl ester (R02366, EC 2.3.1.76). Catalysed by diacylglycerol O-acyltransferase 1: mdy.
* Retinol <=> Retinyl palmitate. Palmitoyl-CoA + Retinol <=> CoA + Retinyl palmitate (R02367, EC 2.3.1.76). Catalysed by diacylglycerol O-acyltransferase 1: mdy.

Name of this pathway: Retinol metabolism - Cotesia glomerata
KEGG pathway cglo00830
Class: Metabolism > Metabolism of cofactors and vitamins
